Cell wall organisation > cell wall proteins > hydroxyproline-rich glycoprotein activities > extensin activities
Chara braunii, MapMan bin assignment (PLAZA 5.0)

Identifier: 21.4.1.3
Parent bin: Cell wall organisation > cell wall proteins > hydroxyproline-rich glycoprotein activities
Child terms with annotated genes: Cell wall organisation > cell wall proteins > hydroxyproline-rich glycoprotein activities > extensin activities > extensin glycosylation (3)

Cell wall organisation > cell wall proteins > hydroxyproline-rich glycoprotein activities > extensin activities > extensin glycosylation (3):
CBR_g30748, CBR_g4005, CBR_g4006
